UMP biosynthesis via de novo pathway in Paramagnetospirillum magnetotacticum MS-1

Class: Pyrimidine metabolism. Proteins placed by automatic annotation (unreviewed entries).

Sub-pathway: (S)-dihydroorotate from bicarbonate
Step 1 of 3: carbamoyl-phosphate synthase (glutamine-hydrolyzing) (EC 6.3.5.5); glutaminase (EC 3.5.1.2). Genes: carA (CCC_01642, A0A0C2UVC3)
  hydrogencarbonate + L-glutamine + 2 ATP + H2O = carbamoyl phosphate + L-glutamate + 2 ADP + phosphate + 2 H(+) [RHEA:18633]
  L-glutamine + H2O = L-glutamate + NH4(+) [RHEA:15889]
Step 1 of 3: carbamoyl-phosphate synthase (glutamine-hydrolyzing) (EC 6.3.5.5); carbamoyl-phosphate synthase (ammonia) (EC 6.3.4.16). Genes: carB (CCC_01641, A0A0C2YQ33)
  hydrogencarbonate + L-glutamine + 2 ATP + H2O = carbamoyl phosphate + L-glutamate + 2 ADP + phosphate + 2 H(+) [RHEA:18633]
  hydrogencarbonate + NH4(+) + 2 ATP = carbamoyl phosphate + 2 ADP + phosphate + 2 H(+) [RHEA:18029]
Step 2 of 3: aspartate carbamoyltransferase (EC 2.1.3.2). Genes: pyrB (CCC_03468, A0A0C2YX36)
  carbamoyl phosphate + L-aspartate = N-carbamoyl-L-aspartate + phosphate + H(+) [RHEA:20013]
Step 3 of 3: dihydroorotase (EC 3.5.2.3). Genes: pyrC (CCC_03469, A0A0C2V2F2)
  (S)-dihydroorotate + H2O = N-carbamoyl-L-aspartate + H(+) [RHEA:24296]

Sub-pathway: orotate from (S)-dihydroorotate (quinone route)
Step 1 of 1: dihydroorotate dehydrogenase (quinone) (EC 1.3.5.2). Genes: pyrD (CCC_01709, A0A0C2YP09)
  (S)-dihydroorotate + a quinone = orotate + a quinol [RHEA:30187]

Sub-pathway: UMP from orotate
Step 1 of 2: orotate phosphoribosyltransferase (EC 2.4.2.10). Genes: pyrE (CCC_02734, A0A0C2YZ55)
  orotidine 5'-phosphate + diphosphate = orotate + 5-phospho-alpha-D-ribose 1-diphosphate [RHEA:10380]
Step 2 of 2: orotidine-5'-phosphate decarboxylase (EC 4.1.1.23). Genes: pyrF (CCC_03839, A0A0C2UDV4)
  orotidine 5'-phosphate + H(+) = UMP + CO2 [RHEA:11596]

Not placed at a step:
Other members. Genes: CCC_02253 (A0A0C2YUK2)
